Selenocysteinyl-tRNA(Sec) biosynthesis in Acidipila rosea

Class: Aminoacyl-tRNA biosynthesis. Proteins placed by automatic annotation (unreviewed entries).

Sub-pathway: L-seryl-tRNA(Sec) from L-serine and tRNA(Sec)
Step 1 of 1: serine--tRNA ligase (EC 6.1.1.11). Genes: serS (C7378_0338, A0A4R1LAK8)
  tRNA(Ser) + L-serine + ATP = L-seryl-tRNA(Ser) + AMP + diphosphate + H(+) [RHEA:12292]
  tRNA(Sec) + L-serine + ATP = L-seryl-tRNA(Sec) + AMP + diphosphate + H(+) [RHEA:42580]
